Organism: Hydrogenophaga borbori. Proteins placed by automatic annotation (unreviewed entries).

Sub-pathway: L-ornithine and urea from L-arginine
Step 1 of 1: arginase (EC 3.5.3.1). Genes: rocF (DY262_19785, A0A372EF15)
  L-arginine + H2O = urea + L-ornithine [RHEA:20569]

Pathway: urea cycle (nitrogen metabolism) in Hydrogenophaga borbori.
